A KEGG organism pathway
Organism: Elizabethkingia anophelis NUHP1 (Prokaryotes > Bacteria > Bacteroidota > Elizabethkingia)
Derived from the reference map by orthology, which does not show that the pathway is active here.

[Reactions]
  (S)-3-Hydroxyhexadecanoyl-CoA <=> 3-Oxopalmitoyl-CoA. (S)-3-Hydroxyhexadecanoyl-CoA + NAD+ <=> 3-Oxopalmitoyl-CoA + NADH + H+ (R04737, EC 1.1.1.35). Catalysed by 3-hydroxyacyl-CoA dehydrogenase: BD94_2231.
  3-Oxopalmitoyl-CoA <=> Tetradecanoyl-CoA + Acetyl-CoA. Tetradecanoyl-CoA + Acetyl-CoA <=> CoA + 3-Oxopalmitoyl-CoA (R03991, EC 2.3.1.16). Catalysed by acetyl-CoA acyltransferase: BD94_2230.
  (S)-3-Hydroxytetradecanoyl-CoA <=> 3-Oxotetradecanoyl-CoA. (S)-3-Hydroxytetradecanoyl-CoA + NAD+ <=> 3-Oxotetradecanoyl-CoA + NADH (R04739, EC 1.1.1.35). Catalysed by 3-hydroxyacyl-CoA dehydrogenase: BD94_2231.
  3-Oxotetradecanoyl-CoA <=> Lauroyl-CoA + Acetyl-CoA. Lauroyl-CoA + Acetyl-CoA <=> CoA + 3-Oxotetradecanoyl-CoA (R03858, EC 2.3.1.16). Catalysed by acetyl-CoA acyltransferase: BD94_2230.
  (S)-3-Hydroxydodecanoyl-CoA <=> 3-Oxododecanoyl-CoA. (S)-3-Hydroxydodecanoyl-CoA + NAD+ <=> 3-Oxododecanoyl-CoA + NADH + H+ (R04741, EC 1.1.1.35). Catalysed by 3-hydroxyacyl-CoA dehydrogenase: BD94_2231.
  3-Oxododecanoyl-CoA <=> Decanoyl-CoA + Acetyl-CoA. Decanoyl-CoA + Acetyl-CoA <=> CoA + 3-Oxododecanoyl-CoA (R04742, EC 2.3.1.16). Catalysed by acetyl-CoA acyltransferase: BD94_2230.
  (S)-Hydroxydecanoyl-CoA <=> 3-Oxodecanoyl-CoA. (S)-Hydroxydecanoyl-CoA + NAD+ <=> 3-Oxodecanoyl-CoA + NADH + H+ (R04743, EC 1.1.1.35). Catalysed by 3-hydroxyacyl-CoA dehydrogenase: BD94_2231.
  3-Oxodecanoyl-CoA <=> Octanoyl-CoA + Acetyl-CoA. Octanoyl-CoA + Acetyl-CoA <=> CoA + 3-Oxodecanoyl-CoA (R03778, EC 2.3.1.16). Catalysed by acetyl-CoA acyltransferase: BD94_2230.
  (S)-3-Hydroxyoctanoyl-CoA <=> 3-Oxooctanoyl-CoA. (S)-3-Hydroxyoctanoyl-CoA + NAD+ <=> 3-Oxooctanoyl-CoA + NADH + H+ (R04745, EC 1.1.1.35). Catalysed by 3-hydroxyacyl-CoA dehydrogenase: BD94_2231.
  3-Oxooctanoyl-CoA <=> Hexanoyl-CoA + Acetyl-CoA. Hexanoyl-CoA + Acetyl-CoA <=> CoA + 3-Oxooctanoyl-CoA (R04747, EC 2.3.1.16). Catalysed by acetyl-CoA acyltransferase: BD94_2230.
  (S)-Hydroxyhexanoyl-CoA <=> 3-Oxohexanoyl-CoA. (S)-Hydroxyhexanoyl-CoA + NAD+ <=> 3-Oxohexanoyl-CoA + NADH + H+ (R04748, EC 1.1.1.35). Catalysed by 3-hydroxyacyl-CoA dehydrogenase: BD94_2231.
  3-Oxohexanoyl-CoA <=> Butanoyl-CoA + Acetyl-CoA. Acetyl-CoA + Butanoyl-CoA <=> CoA + 3-Oxohexanoyl-CoA (R01177, EC 2.3.1.16, 2.3.1.9). Catalysed by acetyl-CoA C-acetyltransferase: BD94_0901, BD94_0903, BD94_2261; acetyl-CoA acyltransferase: BD94_2230.
  (S)-3-Hydroxybutanoyl-CoA <=> Acetoacetyl-CoA. (S)-3-Hydroxybutanoyl-CoA + NAD+ <=> Acetoacetyl-CoA + NADH + H+ (R01975, EC 1.1.1.35). Catalysed by 3-hydroxyacyl-CoA dehydrogenase: BD94_2231.
  Acetoacetyl-CoA <=> Acetyl-CoA. 2 Acetyl-CoA <=> CoA + Acetoacetyl-CoA (R00238, EC 2.3.1.16, 2.3.1.9). Catalysed by acetyl-CoA C-acetyltransferase: BD94_0901, BD94_0903, BD94_2261; acetyl-CoA acyltransferase: BD94_2230.
  Hexadecanoic acid <=> Palmitoyl-CoA. ATP + Hexadecanoic acid + CoA <=> AMP + Palmitoyl-CoA + Diphosphate (R01280, EC 6.2.1.3). Catalysed by long-chain-fatty-acid---CoA ligase: BD94_2442, BD94_3088.
  Glutaryl-CoA => Crotonoyl-CoA. Glutaryl-CoA + FAD <=> FADH2 + Crotonoyl-CoA + CO2 (R02487, EC 1.3.8.6). Catalysed by glutaryl-CoA dehydrogenase: BD94_0925, BD94_2293.
  Primary alcohol <=> Aldehyde. Primary alcohol + NAD+ <=> Aldehyde + NADH + H+ (R00623, EC 1.1.1.1). Catalysed by alcohol dehydrogenase, propanol-preferring: BD94_3066.

The pathway described above: Fatty acid degradation - Elizabethkingia anophelis NUHP1
KEGG pathway eao00071
Class: Metabolism > Lipid metabolism

[Modules complete in this genome]
  beta-Oxidation, acyl-CoA synthesis (M00086)
